EMBL GEMs Erythrobacter gangjinensis CGMCC1 15024: genome-scale metabolic model of Erythrobacter gangjinensis CGMCC1 15024
Built automatically with CarveMe from the RefSeq genome (Machado et al. 2018, PMID 30192979).

The model has 1411 reactions, 1066 metabolites and 567 genes. Metabolites by compartment: cytosol 761, periplasm 174, extracellular space 131.
The model file names no subsystems; reactions are grouped by the subsystem or pathway that their identifiers have in BiGG, VMH, KEGG or MetaCyc, so a group may be only a fragment of its pathway.

Subsystems (reactions, genes):
- Exchange and demand reactions: 134, 0
- Cofactor and Prosthetic Group Biosynthesis: 121, 88
- Cell Envelope Biosynthesis: 116, 37
- Glycerophospholipid metabolism: 106, 18
- Transport, Inner Membrane: 102, 17
- Nucleotide Salvage Pathway: 65, 35
- Alternate Carbon Metabolism: 61, 35
- Transport, Outer Membrane Porin: 60, 2
- Membrane Lipid Metabolism: 49, 23
- Transport: 43, 18
- Transport, extracellular: 32, 17
- Arginine and proline metabolism: 28, 24
- Inorganic Ion Transport and Metabolism: 28, 16
- Murein Recycling: 25, 17
- PHAs Metabolism: 24, 2
- Purine and Pyrimidine Biosynthesis: 22, 20
- Tyrosine, Tryptophan, and Phenylalanine Metabolism: 20, 20
- Valine, leucine, and isoleucine metabolism: 17, 14
- Glycolysis / Gluconeogenesis: 17, 20
- Histidine metabolism: 15, 14
- Transport, Outer Membrane: 14, 2
- Cysteine Metabolism: 13, 21
- Threonine and Lysine Metabolism: 13, 13
- Methionine Metabolism: 12, 12
- Oxidative Phosphorylation: 12, 16
- Folate Metabolism: 12, 7
- Pentose phosphate pathway: 12, 11
- Murein Biosynthesis: 12, 8
- Citric Acid Cycle: 11, 11
- Reactions with no subsystem: 11, 8
- Carbohydrates and related molecules: 9, 6
- Pyruvate metabolism: 8, 5
- Nitrogen metabolism: 8, 5
- Alanine and Aspartate Metabolism: 8, 8
- Glycine and Serine Metabolism: 7, 8
- Anaplerotic Reactions: 7, 8
- 4 hydroxyphenylacetate catabolism: 6, 2
- Vitamins and Cofactor Biosynthesis: 6, 4
- Lysine metabolism: 6, 6
- Glutamate metabolism: 6, 6
- Tyrosine metabolism: 5, 4
- Lipids: 5, 3
- Amino acids and related molecules: 5, 5
- Fatty acid activation: 5, 4
- Aromatic Compounds Degradation, B Ketoadipate pathway: 4, 1
- Sulfur metabolism: 4, 3
- Aromatic Compound degradation: 4, 1
- Glycine, serine, alanine, and threonine metabolism: 4, 4
- NAD Metabolism: 4, 2
- Lipopolysaccharide Biosynthesis / Recycling: 4, 0
- Fatty Acid Degradation: 3, 5
- Butanoate metabolism: 3, 2
- TCA cycle: 3, 2
- Valine, leucine and isoleucine degradation: 3, 3
- Fatty Acid Metabolism: 3, 0
- Fructose and mannose metabolism: 3, 2
- Central Metabolism: 3, 4
- Methylglyoxal Metabolism: 3, 3
- Nucleotides and nucleic acids: 3, 4
- Nucleotide Metabolism: 2, 2
- Nucleotides: 2, 3
- Amino Acid Metabolism: 2, 3
- Alternate Carbon and Nitrogen source, Amines and Polyamines Metabolism: 2, 1
- Other Amino Acid Metabolism: 2, 1
- Purine metabolism: 2, 0
- Pyrimidine metabolism: 2, 1
- Folate biosynthesis: 2, 1
- Riboflavin metabolism: 2, 2
- Energy Metabolism: 2, 1
- Galactose metabolism: 2, 1
- Biomass and maintenance functions: 2, 3
- Respiration: 2, 2
- Glycogen and sucrose metabolism: 2, 1
- Aminosugars metabolism: 1, 0
- Carbohydrate Metabolism: 1, 0
- Coenzymes and prosthetic groups: 1, 1
- Purine metabolism (De novo): 1, 2
- IMP Biosynthesis: 1, 2
- Glycerolipid metabolism: 1, 1
- Ubiquinone Biosynthesis: 1, 1
- UTP/CTP de novo Synthesis: 1, 1
- Respiratory chain: 1, 2
- Glycine, serine and threonine metabolism: 1, 4
- One carbon pool by folate: 1, 0
- Membrane Metabolism: 1, 0
- Putative Transporters: 1, 1
- Glyoxylate Metabolism: 1, 1
- Calvin cycle/Pentose phosphate pathway: 1, 1
- Terpenoid backbone biosynthesis: 1, 1
- Citrate cycle (TCA cycle): 1, 1
- Laminarine Metabolism: 1, 1
- Starch and sucrose metabolism: 1, 1
- Polyprenyl Metabolism: 1, 1
- Inositol phosphate metabolism: 1, 1
- 1 2 Propanediol Catabolism: 1, 1
- Inositol Metabolism: 1, 1
- Other: 1, 0
- Glutathione metabolism: 1, 1
- Propanoate metabolism: 1, 1
- Redox Metabolism: 1, 1
- Secondary transporters: 1, 1
- Glyoxylate and dicarboxylate metabolism: 1, 0
- Oxidoreduction of electron transfer metabolites: 1, 1
- SUCC transport: 1, 1
- FUM transport: 1, 0
- Cofactor and Prosthetic Group Metabolism: 1, 3
- Aminosugar metabolism: 1, 1

Biomass reaction Biomass reaction: 0.000215957 10-Formyltetrahydrofolate + 0.497466 L-Alanine + 0.000215957 S-Adenosyl-L-methionine + 0.286451 L-Arginine + 0.233442 L-Asparagine + 0.233442 L-Aspartate + 52.4155 ATP + 0.00504062 Calcium + 0.00504062 Chloride + 0.000557809 Coenzyme A + 9.68419e-05 Co2+ + 0.129292 CTP + 0.000686609 Cu2+ + 0.0886878 L-Cysteine + 0.0253397 DATP + 0.0261638 DCTP + 0.0261638 DGTP + 0.0253397 DTTP + 0.000215957 Flavin adenine dinucleotide oxidized + 0.00650293 Fe2+ + 0.00756142 Fe3+ + 0.254849 L-Glutamine + 0.254849 L-Glutamate + 0.59329 Glycine + 0.208303 GTP + 47.0666 H2O + 0.0917461 L-Histidine + 0.281354 L-Isoleucine + 0.189029 Potassium + 0.436303 L-Leucine + 0.332324 L-Lysine + 0.148832 L-Methionine + 0.00840103 Magnesium + 0.000215957 5,10-Methylenetetrahydrofolate + 0.000669178 Mn2+ + 9.68419e-05 Menaquinol 8 + 0.00177318 Nicotinamide adenine dinucleotide + 0.000432883 Nicotinamide adenine dinucleotide phosphate + 0.179414 L-Phenylalanine + 0.214074 L-Proline + 0.000215957 Pyridoxal 5'-phosphate + 0.000215957 Riboflavin + 0.208977 L-Serine + 0.004201 Sulfate + 0.000215957 5,6,7,8-Tetrahydrofolate + 0.000215957 Thiamine diphosphate + 0.245675 L-Threonine + 0.0550478 L-Tryptophan + 0.133541 L-Tyrosine + 0.0968419 Undecaprenyl-diphospho-N-acetylmuramoyl-(N-acetylglucosamine)-L-ala-D-glu-meso-2,6-diaminopimeloyl-D-ala-D-ala + 0.139553 UTP + 0.409798 L-Valine + 0.000330231 Zinc => 52.2462 ADP + 52.2462 H+ + 52.242 Phosphate + 0.749462 Diphosphate